One subsystem of EMBL GEMs Planktothrix agardhii NIVA CYA 126 8, a genome-scale metabolic model of Planktothrix agardhii NIVA CYA 126 8: 10 reactions and 10 genes.
The model file names no subsystems; reactions are grouped by the subsystem or pathway that their identifiers have in BiGG, VMH, KEGG or MetaCyc, so a group may be only a fragment of its pathway.

- ATP + Alpha-D-Ribose 5-phosphate ⇌ AMP + H+ + 5-Phospho-alpha-D-ribose 1-diphosphate in the cytosol. Phosphoribosylpyrophosphate synthetase (EC 2.7.6.1), encoded by NMG88_RS17230.
- ATP + 5-Phospho-alpha-D-ribose 1-diphosphate → Diphosphate + 1-(5-Phosphoribosyl)-ATP in the cytosol. ATP phosphoribosyltransferase (EC 2.4.2.17), encoded by hisG.
- H2O + 1-(5-Phosphoribosyl)-ATP → H+ + Diphosphate + 1-(5-Phosphoribosyl)-AMP in the cytosol. Phosphoribosyl-ATP pyrophosphatase (EC 3.6.1.31), encoded by WP_042151229.1.
- H2O + 1-(5-Phosphoribosyl)-AMP → 1-(5-Phosphoribosyl)-5-[(5-phosphoribosylamino)methylideneamino]imidazole-4-carboxamide in the cytosol. Phosphoribosyl-AMP cyclohydrolase (EC 3.5.4.19), encoded by WP_042151229.1.
- 1-(5-Phosphoribosyl)-5-[(5-phosphoribosylamino)methylideneamino]imidazole-4-carboxamide ⇌ 5-[(5-phospho-1-deoxyribulos-1-ylamino)methylideneamino]-1-(5-phosphoribosyl)imidazole-4-carboxamide in the cytosol. 1-(5-phosphoribosyl)-5-[(5-phosphoribosylamino)methylideneamino)imidazole-4-carboxamide isomerase (EC 5.3.1.16), encoded by WP_042156695.1.
- L-Glutamine + 5-[(5-phospho-1-deoxyribulos-1-ylamino)methylideneamino]-1-(5-phosphoribosyl)imidazole-4-carboxamide → 5-Amino-1-(5-Phospho-D-ribosyl)imidazole-4-carboxamide + D-erythro-1-(Imidazol-4-yl)glycerol 3-phosphate + L-Glutamate + H+ in the cytosol. Imidazole-glycerol-3-phosphate synthase (EC 4.1.3.-), encoded by hisF or WP_042154257.1.
- D-erythro-1-(Imidazol-4-yl)glycerol 3-phosphate → H2O + 3-(Imidazol-4-yl)-2-oxopropyl phosphate in the cytosol. Imidazoleglycerol-phosphate dehydratase (EC 4.2.1.19), encoded by hisB.
- L-Glutamate + 3-(Imidazol-4-yl)-2-oxopropyl phosphate → 2-Oxoglutarate + L-Histidinol phosphate in the cytosol. Histidinol-phosphate transaminase (EC 2.6.1.9), encoded by WP_042156120.1.
- H2O + L-Histidinol phosphate → L-Histidinol + Phosphate in the cytosol. Histidinol-phosphatase (EC 3.1.3.15), encoded by NMG88_RS11685.
- H2O + L-Histidinol + 2 NAD+ → 3 H+ + L-Histidine + 2 NADH in the cytosol. Histidinol dehydrogenase (EC 1.1.1.23), encoded by hisD.

Subsystem: Histidine metabolism